One subsystem of EMBL GEMs Pseudovibrio hongkongensis UST20140214 015B, a genome-scale metabolic model of Pseudovibrio hongkongensis UST20140214 015B: 5 reactions and 9 genes.
The model file names no subsystems; reactions are grouped by the subsystem or pathway that their identifiers have in BiGG, VMH, KEGG or MetaCyc, so a group may be only a fragment of its pathway.

1. Alanine racemase, EC 5.1.1.1
   L-Alanine <-> D-Alanine  (cytosol)
   Genes: WP_068312398.1

2. D-Amino acid dehydrogenase, EC 1.4.99.1
   D-Alanine + FAD + H2O -> FADH2 + Ammonium + Pyruvate  (cytosol)
   Genes: WP_068314499.1

3. L-alanine transaminase, EC 2.6.1.2
   2-Oxoglutarate + L-Alanine <-> L-Glutamate + Pyruvate  (cytosol)
   Genes: WP_068311155.1 or WP_068316194.1 or WP_068319142.1

4. Aspartate transaminase, EC 2.6.1.1
   2-Oxoglutarate + L-Aspartate <-> L-Glutamate + Oxaloacetate  (cytosol)
   Genes: WP_068315182.1 or WP_068316450.1 or WP_068317936.1 or WP_068319142.1

5. L-aspartate oxidase, EC 1.4.3.2
   L-Aspartate + H2O + O2 -> Hydrogen peroxide + Ammonium + Oxaloacetate  (cytosol)
   Genes: WP_068318384.1

Genes: WP_068312398.1, WP_068311155.1, WP_068316194.1, WP_068319142.1, WP_068318384.1, WP_068315182.1, WP_068316450.1, WP_068317936.1, WP_068314499.1

Subsystem: Alanine and Aspartate Metabolism